Organism: Rattus norvegicus (translated from human by orthology)

Regulation collected from pathway and interaction resources:
Src (Proto-oncogene tyrosine-protein kinase Src) activates [this gene product] [HPRD, HPRD-phos, PhosphoPoint, PhosphoSite, RLIMS-P, SIGNOR, Sparser, iPTMnet, phosphoELM; PMID 12615930, 19622611, 26115091, 22745487]
A6JJR8 acts on [this gene product] [NetworKIN, PhosphoSite, iPTMnet; PMID 17570479, 22745487, 25893644]
Ptpre inhibits [this gene product] [DEPOD, HPRD, SIGNOR; PMID 10921884, 12615930]
Ptpra inhibits [this gene product] [SIGNOR; PMID 16870705]
A0A0G2JSI8 regulates transcription of [this gene product] [HTRIdb; PMID 20610535]
Dephosphorylation at Tyr128 by Ptpre [SIGNOR; PMID 10921884]; Ptpre [SIGNOR; PMID 10921884]
Phosphorylation at Tyr128 by Src [HPRD, KEA, PhosphoSite, SIGNOR; PMID 12615930, 19622611]; Ptpre [SIGNOR; PMID 10921884]
Phosphorylation at Ser444 by Prkaa1 [PhosphoSite]; Prkaa2 [PhosphoSite]
Phosphorylation at Ser520 by Cdk5 [PhosphoSite]
Phosphorylation at Ser541 by Prkaa1 [PhosphoSite]; Prkaa2 [PhosphoSite]
Phosphorylation at Ser607 by Cdk5 [PhosphoSite]
Phosphorylation at Ser655 by Cdk5 [PhosphoSite]
Phosphorylation at Tyr690 by Src [PhosphoSite]
Phosphorylation at Ser799 by A6JJR8 [PhosphoSite]
Phosphorylation at Ser804 by Mapk14 [PhosphoSite]; Cdk5 [PhosphoSite]; A6JJR8 [PhosphoSite]
Phosphorylation at Tyr814 by Src [PhosphoSite]
Binding partners, no direction known: A6I0T3 [BioGRID, HPRD, Lit-BM-17; PMID 34535971, 12060745]; A6IZK0 [BioGRID, HINT, HPRD, Lit-BM-17; PMID 26242757, 12060745, 19074135]; [this gene product] [HINT, HPRD, Lit-BM-17; PMID 12060745, 19074135, 35647925, 8980147]; Kcng3 [BioGRID, HINT, HPRD, Lit-BM-17; PMID 11852086, 12060745, 19074135]

Target: Kcnb1
Identifier: P15387
Protein name: Potassium voltage-gated channel subfamily B member 1